MapMan bin: Protein biosynthesis > translation initiation > Pre-Initiation Complex (PIC) module > eIF2 Met-tRNA binding factor activity > eIF2-GDP recycling complex (eIF2B)
Species: Marchantia polymorpha
Database: MapMan bin assignment (PLAZA 5.0)
Identifier: 17.4.1.2.3
Parent bin: Protein biosynthesis > translation initiation > Pre-Initiation Complex (PIC) module > eIF2 Met-tRNA binding factor activity
Child terms with annotated genes: Protein biosynthesis > translation initiation > Pre-Initiation Complex (PIC) module > eIF2 Met-tRNA binding factor activity > eIF2-GDP recycling complex (eIF2B) > component eIF2B-alpha (1); Protein biosynthesis > translation initiation > Pre-Initiation Complex (PIC) module > eIF2 Met-tRNA binding factor activity > eIF2-GDP recycling complex (eIF2B) > component eIF2B-beta (1); Protein biosynthesis > translation initiation > Pre-Initiation Complex (PIC) module > eIF2 Met-tRNA binding factor activity > eIF2-GDP recycling complex (eIF2B) > component eIF2B-gamma (4); Protein biosynthesis > translation initiation > Pre-Initiation Complex (PIC) module > eIF2 Met-tRNA binding factor activity > eIF2-GDP recycling complex (eIF2B) > component eIF2B-delta (1); Protein biosynthesis > translation initiation > Pre-Initiation Complex (PIC) module > eIF2 Met-tRNA binding factor activity > eIF2-GDP recycling complex (eIF2B) > component eIF2B-epsilon (1)

Protein biosynthesis > translation initiation > Pre-Initiation Complex (PIC) module > eIF2 Met-tRNA binding factor activity > eIF2-GDP recycling complex (eIF2B) > component eIF2B-alpha (1):
- Mapoly0002s0094

Protein biosynthesis > translation initiation > Pre-Initiation Complex (PIC) module > eIF2 Met-tRNA binding factor activity > eIF2-GDP recycling complex (eIF2B) > component eIF2B-beta (1):
- Mapoly0105s0017

Protein biosynthesis > translation initiation > Pre-Initiation Complex (PIC) module > eIF2 Met-tRNA binding factor activity > eIF2-GDP recycling complex (eIF2B) > component eIF2B-gamma (4):
Mapoly0070s0045, Mapoly0050s0011, Mapoly0070s0046, Mapoly0050s0012

Protein biosynthesis > translation initiation > Pre-Initiation Complex (PIC) module > eIF2 Met-tRNA binding factor activity > eIF2-GDP recycling complex (eIF2B) > component eIF2B-delta (1):
- Mapoly0138s0007

Protein biosynthesis > translation initiation > Pre-Initiation Complex (PIC) module > eIF2 Met-tRNA binding factor activity > eIF2-GDP recycling complex (eIF2B) > component eIF2B-epsilon (1):
- Mapoly0056s0115
